D-tagatose 6-phosphate degradation in Acidilutibacter cellobiosedens

Class: Carbohydrate metabolism. Proteins placed by automatic annotation (unreviewed entries).

Sub-pathway: D-glyceraldehyde 3-phosphate and glycerone phosphate from D-tagatose 6-phosphate
Step 1 of 2: tagatose-6-phosphate kinase (EC 2.7.1.144). Genes: pfkB (EQM13_17500, A0A410QH19)
  D-tagatofuranose 6-phosphate + ATP = D-tagatofuranose 1,6-bisphosphate + ADP + H(+) [RHEA:12420]
